Protein lipoylation via endogenous pathway in Nitrogeniibacter mangrovi

Class: Protein modification. Proteins placed by automatic annotation (unreviewed entries).

Sub-pathway: protein N(6)-(lipoyl)lysine from octanoyl-[acyl-carrier-protein]
Step 1 of 2: lipoyl(octanoyl) transferase (EC 2.3.1.181). Genes: lipB (G3580_01255, A0A6C1AZ13)
  octanoyl-[ACP] + L-lysyl-[protein] = N(6)-octanoyl-L-lysyl-[protein] + holo-[ACP] + H(+) [RHEA:17665]
Step 2 of 2: lipoyl synthase (EC 2.8.1.8). Genes: lipA (G3580_04385, A0A6C1B0P1), lipA (G3580_01260, A0A6C1B2E2)
  [[Fe-S] cluster scaffold protein carrying a second [4Fe-4S](2+) cluster] + N(6)-octanoyl-L-lysyl-[protein] + 2 oxidized [2Fe-2S]-[ferredoxin] + 2 S-adenosyl-L-methionine + 4 H(+) = [[Fe-S] cluster scaffold protein] + N(6)-[(R)-dihydrolipoyl]-L-lysyl-[protein] + 4 Fe(3+) + 2 hydrogen sulfide + 2 5'-deoxyadenosine + 2 L-methionine + 2 reduced [2Fe-2S]-[ferredoxin] [RHEA:16585]
